Pathway: glutaric aciduria type I pathway
Species: Canis lupus familiaris
Database: Rat Genome Database Pathway Ontology annotations
Description: An autosomal recessive condition resulting from alterations in several metabolic pathways due to defects in the GCDH gene.
Identifier: PW:0002306
Synonyms: glutaric acidemia I pathway; glutaric aciduria I pathway; glutaric aciduria type I disease pathway; glutaryl-CoA dehydrogenase deficiency pathway
Parent terms: is a brain disease pathway; is a inborn error of amino acid metabolism pathway
Evidence codes: ISO sequence orthology

Genes annotated directly: ISO from SMPDB (24):
- AADAT (aminoadipate aminotransferase)
- AASS (aminoadipate-semialdehyde synthase)
- ACAA2 (acetyl-CoA acyltransferase 2)
- ACADL (acyl-CoA dehydrogenase long chain)
- ACADM (acyl-CoA dehydrogenase medium chain)
- ACADS (acyl-CoA dehydrogenase short chain)
- ACADSB (acyl-CoA dehydrogenase short/branched chain)
- ACADVL (acyl-CoA dehydrogenase very long chain)
- ACAT1 (acetyl-CoA acetyltransferase 1)
- ACSL1 (acyl-CoA synthetase long chain family member 1)
- ALDH7A1 (aldehyde dehydrogenase 7 family member A1)
- CPT1A (carnitine palmitoyltransferase 1A)
- CPT2 (carnitine palmitoyltransferase 2)
- DHTKD1 (dehydrogenase E1 and transketolase domain containing 1)
- DLD (dihydrolipoamide dehydrogenase)
- DLST (dihydrolipoamide S-succinyltransferase)
- ECHS1 (enoyl-CoA hydratase, short chain 1)
- GCDH (glutaryl-CoA dehydrogenase)
- HADH (hydroxyacyl-CoA dehydrogenase)
- HADHA (hydroxyacyl-CoA dehydrogenase trifunctional multienzyme complex subunit alpha)
- HADHB (hydroxyacyl-CoA dehydrogenase trifunctional multienzyme complex subunit beta)
- PIPOX (pipecolic acid and sarcosine oxidase)
- SLC25A2 (solute carrier family 25 member 2)
- SLC7A2 (solute carrier family 7 member 2)
